Pathway: Ribosome biogenesis in eukaryotes - Comamonas sediminis
KEGG pathway csen03008
Organism: Comamonas sediminis (Prokaryotes > Bacteria > Betaproteobacteria > Comamonas)
Projected from a reference pathway through KEGG orthologs, so not all of it need apply to this organism.
Class: Genetic Information Processing > Translation

Genes
- rnc (ACQYWY_21035): (GenBank) ribonuclease III [K03685; EC 3.1.26.3]
- orn (ACQYWY_10410): (GenBank) oligoribonuclease [K13288; EC 3.1.-.-]
